Organism: Tepidibacter 8C15b, genome GCF_934924865.1 (Clostridia); 3 of 8 orthologous groups of one pathway present.

- dxs, Deoxyxylulose-5-phosphate synthase (COG1154; EC 2.2.1.7): M2214_RS05380 (WP_248483555.1, 618 aa)
  D-glyceraldehyde 3-phosphate + pyruvate + H(+) = 1-deoxy-D-xylulose 5-phosphate + CO2
- SNZ1, Pyridoxal 5'-phosphate synthase subunit PdxS (COG0214; EC 4.3.3.6): M2214_RS15505 (WP_248480763.1, 300 aa)
  aldehydo-D-ribose 5-phosphate + D-glyceraldehyde 3-phosphate + L-glutamine = pyridoxal 5'-phosphate + L-glutamate + phosphate + 3 H2O + H(+)
- SNZ2, Pyridoxal 5'-phosphate synthase subunit PdxT (glutamine amidotransferase) (COG0311; EC 4.3.3.6): M2214_RS15500 (WP_248480761.1, 191 aa)
  aldehydo-D-ribose 5-phosphate + D-glyceraldehyde 3-phosphate + L-glutamine = pyridoxal 5'-phosphate + L-glutamate + phosphate + 3 H2O + H(+)
Not found in this genome: PdxB (COG1052), pdxA (COG1995), pdxJ (COG0854), pdxK (COG2240), pdxH (COG0259)

Pathway or system: Pyridoxal phosphate biosynthesis.
